Pathway: ABC transporters - Candidatus Nitrospira inopinata
KEGG pathway nio02010
Organism: Candidatus Nitrospira inopinata (Prokaryotes > Bacteria > Nitrospirota > Nitrospira)
Projected from a reference pathway through KEGG orthologs, so not all of it need apply to this organism.
Class: Environmental Information Processing > Membrane transport

## Interactions and regulation (reference wiring, genes placed by orthology)
- Key: -> activation, -| inhibition, => induced expression, =| repressed expression, --- binding, -+- dissociation, ..> indirect effect, -/- lost interaction, ... state change.
- Orthophosphate is linked to the complex of pstB + NITINOP_1324 [pstA] + NITINOP_1323 [pstC] + PstS group (PstS, NITINOP_1321 [pstS], NITINOP_1322 [pstS], NITINOP_2211 [pstS]) (relation type not given)
- Fe3+ is linked to the complex of fbpC + fbpB + fbpA (relation type not given)
- Molybdate is linked to the complex of modC + modB + modA (relation type not given)
- Lipoprotein is linked to the complex of lolD + lolC (relation type not given)
- Lipopolysaccharide is linked to the complex of lptB + NITINOP_2567 [lptG] + NITINOP_2568 [lptF] (relation type not given)
- Heme is linked to the complex of ccmA + ccmB + ccmC (relation type not given)
- Maltose/Maltodextrin is linked to NITINOP_2738 [msmX] (relation type not given)
- Galactose oligosaccharide/Cyclomaltodextrin/Maltodextrin is linked to NITINOP_2738 [msmX] (relation type not given)
- Melibiose/Raffinose/Isomaltotriose is linked to NITINOP_2738 [msmX] (relation type not given)
- Mannitol/D-Sorbitol is linked to NITINOP_2738 [msmX] (relation type not given)
- Urea is linked to the complex of urtE + urtD + urtC + urtB + urtA (relation type not given)
- Sucrose/Maltose/alpha,alpha-Trehalose is linked to NITINOP_2738 [msmX] (relation type not given)
- alpha,alpha-Trehalose/Maltose is linked to the complex of NITINOP_2739 [thuG] + NITINOP_2740 [thuF] + NITINOP_2741 [thuE] (relation type not given)
- Cellobiose is linked to NITINOP_2738 [msmX] (relation type not given)
- alpha-1,5-L-Arabinobiose/alpha-1,5-L-Arabinotriose/alpha-1,5-L-Arabinotetraose is linked to NITINOP_2738 [msmX] (relation type not given)
- Chitobiose is linked to NITINOP_2738 [msmX] (relation type not given)
- Phospholipid is linked to the complex of yrbF/NITINOP_0654 [mlaF] + yrbE/NITINOP_0655 [mlaE] + NITINOP_1574 [mlaC] + yrbD/NITINOP_0652 [mlaD] (relation type not given)
- D-Glucose/D-Mannose is linked to NITINOP_2738 [msmX] (relation type not given)

## Genes
- modA (NITINOP_3184): Molybdate ABC transporter, periplasmic binding protein [K02020]
- modB (NITINOP_3185): Molybdate ABC transporter, permease protein [K02018]
- modC (NITINOP_3186): Molybdate ABC transporter, ATP-binding protein [K02017; EC 7.3.2.5]
- fbpA (NITINOP_1890): ABC transporter, periplasmic binding component, Fe3+ transport system [K02012]
- fbpB (NITINOP_1889): ABC transporter, permease component, Fe3+ transport system [K02011]
- fbpC (NITINOP_1888): ABC transporter, ATP-binding component, Fe3+ transport system [K02010; EC 7.2.2.7]
- NITINOP_2738: putative ABC-type sugar transport system, ATPase component [K10112; EC 7.5.2.-]
- NITINOP_2741: putative ABC-type sugar transport system, periplasmic binding component [K10236]
- NITINOP_2740: putative ABC-type sugar transport system, permease component [K10237]
- NITINOP_2739: putative ABC-type sugar transport system, permease component [K10238]
- NITINOP_1574: putative ABC transporter, auxiliary component, ATP-dependent toluene efflux transporter [K07323]
- NITINOP_0652: putative ABC-type transport system, periplasmic binding component [K02067]
- yrbD (NITINOP_1573): putative ABC transporter, periplasmic binding component, ATP-dependent toluene efflux transporter [K02067]
- NITINOP_0655: putative ABC-type transport system, permease component [K02066]
- yrbE (NITINOP_1571): toluene transporter subunit: membrane component of ABC superfamily [K02066]
- NITINOP_0654: putative ABC-type transport system, ATP binding component [K02065]
- yrbF (NITINOP_1572): putative ABC transporter, ATPase component, ATP-dependent toluene efflux transporter [K02065]
- NITINOP_1321: putative Phosphate binding protein of ABC-type phosphate transport system [K02040]
- NITINOP_1322: putative Phosphate binding protein of ABC-type phosphate transport system [K02040]
- PstS (NITINOP_1686): Strongly similar to phosphate binding protein of ABC-type phosphate transport system [K02040]
- NITINOP_2211: putative Phosphate-binding protein PstS [K02040]
- NITINOP_1323: putative Phosphate ABC transporter, permease component [K02037]
- NITINOP_1324: putative Phosphate ABC transporter, permease component 2 [K02038]
- pstB (NITINOP_1325): Phosphate ABC transporter, ATP-binding protein [K02036; EC 7.3.2.1]
- urtA (NITINOP_3362): Urea ABC transporter, urea binding protein UrtA [K11959]
- urtB (NITINOP_3361): Urea ABC transporter, permease protein UrtB [K11960]
- urtC (NITINOP_3360): Urea ABC transporter, permease protein UrtC [K11961]
- urtD (NITINOP_3359): Urea ABC transporter, ATP-binding protein UrtD [K11962]
- urtE (NITINOP_3358): Urea ABC transporter, ATP-binding protein UrtE [K11963]
- lolC (NITINOP_2073): Lipoprotein-releasing system, transmembrane protein LolC [K09808]
- lolD (NITINOP_2072): outer membrane-specific lipoprotein transporter subunit; ATP-binding component of ABC superfamily [K09810; EC 7.6.2.-]
- NITINOP_0072: putative Heme exporter protein CcmD [K02196]
- ccmC (NITINOP_0073): Heme exporter protein CcmC [K02195]
- ccmB (NITINOP_0074): Heme exporter protein CcmB [K02194]
- ccmA (NITINOP_0075): Heme exporter protein CcmA [K02193; EC 7.6.2.5]
- NITINOP_2568: putative Permease, YjgP/YjgQ family [K07091]
- NITINOP_2567: putative Permease, YjgP/YjgQ family [K11720]
- lptB (NITINOP_1764): putative lipopolysaccharide transport protein B: ATP-binding component of ABC superfamily [K06861; EC 7.5.2.5]
- NITINOP_3249: Cell division protein FtsX [K09811]
- ftsE (NITINOP_3250): transporter subunit: ATP-binding component of ABC superfamily [K09812]
- msbA (NITINOP_0476): Lipid A export ATP-binding/permease protein MsbA [K11085; EC 7.5.2.6]
- msbA (NITINOP_3129): Lipid A export ATP-binding/permease protein MsbA [K11085; EC 7.5.2.6]
- apxIB (NITINOP_3206): Toxin RTX-I translocation ATP-binding protein [K11004]
